# Aminoacyl-tRNA biosynthesis - Candidatus Andeanibacterium colombiense
KEGG pathway acob00970
Organism: Candidatus Andeanibacterium colombiense (Prokaryotes > Bacteria > Alphaproteobacteria > Andeanibacterium)
Projected from a reference pathway through KEGG orthologs, so not all of it need apply to this organism.
Class: Genetic Information Processing > Translation

[Reactions]
* L-Asparaginyl-tRNA(Asn) => L-Aspartyl-tRNA(Asn). L-Asparaginyl-tRNA(Asn) + L-Glutamate + Orthophosphate + ADP <=> L-Aspartyl-tRNA(Asn) + L-Glutamine + ATP + H2O (R04212, EC 6.3.5.6). Catalysed by aspartyl-tRNA(Asn)/glutamyl-tRNA(Gln) amidotransferase subunit A: gatA (P0Y56_07405); aspartyl-tRNA(Asn)/glutamyl-tRNA(Gln) amidotransferase subunit B: gatB (P0Y56_07390); aspartyl-tRNA(Asn)/glutamyl-tRNA(Gln) amidotransferase subunit C: gatC (P0Y56_07410).
* Glutaminyl-tRNA => L-Glutamyl-tRNA(Gln). Glutaminyl-tRNA + L-Glutamate + Orthophosphate + ADP <=> L-Glutamyl-tRNA(Gln) + L-Glutamine + ATP + H2O (R03905, EC 6.3.5.7). Catalysed by aspartyl-tRNA(Asn)/glutamyl-tRNA(Gln) amidotransferase subunit A: gatA; aspartyl-tRNA(Asn)/glutamyl-tRNA(Gln) amidotransferase subunit B: gatB; aspartyl-tRNA(Asn)/glutamyl-tRNA(Gln) amidotransferase subunit C: gatC.
* L-Glutamate => L-Glutamyl-tRNA(Glu). tRNA(Glu) + L-Glutamate + ATP <=> L-Glutamyl-tRNA(Glu) + Diphosphate + AMP (R05578, EC 6.1.1.17). Catalysed by glutamyl-tRNA synthetase: gltX (P0Y56_01290), gltX (P0Y56_11840).

[Other genes on the map]
* P0Y56_03100: tRNA-Ala [K14218]
* P0Y56_06910: tRNA-Ala [K14218]
* P0Y56_13395: tRNA-Ala [K14218]
* P0Y56_00680: tRNA-Arg [K14219]
* P0Y56_01380: tRNA-Arg [K14219]
* P0Y56_10270: tRNA-Arg [K14219]
* P0Y56_14270: tRNA-Arg [K14219]
* P0Y56_00795: tRNA-Asn [K14220]
* P0Y56_02550: tRNA-Asp [K14221]
* P0Y56_07820: tRNA-Cys [K14222]
* P0Y56_04055: tRNA-Gln [K14223]
* P0Y56_07975: tRNA-Gln [K14223]
* P0Y56_02345: tRNA-Glu [K14224]
* P0Y56_02350: tRNA-Glu [K14224]
* P0Y56_06755: tRNA-Gly [K14225]
* P0Y56_09155: tRNA-Gly [K14225]
* P0Y56_11130: tRNA-Gly [K14225]
* P0Y56_00215: tRNA-His [K14226]
* P0Y56_13390: tRNA-Ile [K14227]
* P0Y56_02460: tRNA-Leu [K14228]
* P0Y56_08465: tRNA-Leu [K14228]
* P0Y56_10030: tRNA-Leu [K14228]
* P0Y56_12175: tRNA-Leu [K14228]
* P0Y56_13760: tRNA-Leu [K14228]
* P0Y56_02015: tRNA-Lys [K14229]
* P0Y56_12510: tRNA-Lys [K14229]
* P0Y56_00420: tRNA-Met [K14230]
* P0Y56_13410: tRNA-Met [K14230]
* P0Y56_17095: tRNA-Ile [K14230]
* P0Y56_05300: tRNA-Phe [K14231]
* P0Y56_02565: tRNA-Pro [K14232]
* P0Y56_17100: tRNA-Pro [K14232]
* P0Y56_17185: tRNA-Pro [K14232]
* P0Y56_01600: tRNA-Ser [K14233]
* P0Y56_13245: tRNA-Ser [K14233]
* P0Y56_14585: tRNA-Ser [K14233]
* P0Y56_15565: tRNA-Ser [K14233]
* P0Y56_07810: tRNA-Thr [K14234]
* P0Y56_11075: tRNA-Thr [K14234]
* P0Y56_14145: tRNA-Thr [K14234]
* P0Y56_12750: tRNA-Trp [K14235]
* P0Y56_00130: tRNA-Tyr [K14236]
* P0Y56_03320: tRNA-Val [K14237]
* P0Y56_13670: tRNA-Val [K14237]
* P0Y56_16960: tRNA-Val [K14237]
